# Polyketide sugar unit biosynthesis - Flavobacterium cerinum
KEGG pathway fcu00523
Organism: Flavobacterium cerinum (Prokaryotes > Bacteria > Bacteroidota > Flavobacterium)
The steps and any description are KEGG's general ones. This genome's genes are matched to them by orthology.
Class: Metabolism > Metabolism of terpenoids and polyketides

dTDP-L-Rha biosynthesis, Glc-1P => dTDP-L-Rha (module M00793, complete in this genome)
Step 1: D-Glucose 1-phosphate => dTDP-glucose. dTTP + D-Glucose 1-phosphate <=> Diphosphate + dTDP-glucose (R02328, EC 2.7.7.24). Catalysed by glucose-1-phosphate thymidylyltransferase: NOX80_03320, rfbA (NOX80_03555).
Step 2: dTDP-glucose => dTDP-4-oxo-6-deoxy-D-glucose. dTDP-glucose <=> dTDP-4-oxo-6-deoxy-D-glucose + H2O (R06513, EC 4.2.1.46). Catalysed by dTDP-glucose 4,6-dehydratase: NOX80_03480, rfbB (NOX80_03560).
Step 3: dTDP-4-oxo-6-deoxy-D-glucose <=> dTDP-4-dehydro-beta-L-rhamnose (R06514, EC 5.1.3.13). Catalysed by dTDP-4-dehydrorhamnose 3,5-epimerase: rfbC (NOX80_03550).
Step 4: dTDP-4-dehydro-beta-L-rhamnose => dTDP-L-rhamnose. dTDP-L-rhamnose + NADP+ <=> dTDP-4-dehydro-beta-L-rhamnose + NADPH + H+ (R02777, EC 1.1.1.133). Catalysed by dTDP-4-dehydrorhamnose reductase: rfbD (NOX80_03545).

Modules complete in this genome
  dTDP-L-Rha biosynthesis, Glc-1P => dTDP-L-Rha (M00793)
